A KEGG organism pathway
Organism: Pongo pygmaeus (Bornean orangutan) (Eukaryotes > Animals > Mammals > Primates)
The steps and any description are KEGG's general ones. This genome's genes are matched to them by orthology.

## Genes
* POLE3 (129043840): (RefSeq) DNA polymerase epsilon subunit 3 [K02326; EC 2.7.7.7]
* RUVBL1 (129033496): (RefSeq) RuvB-like 1 [K04499; EC 5.6.2.4]
* UCHL5 (129013649): (RefSeq) ubiquitin carboxyl-terminal hydrolase isozyme L5 isoform X1 [K05610; EC 3.4.19.12]
* 129006835: actin beta/gamma 1 [K05692]
* ACTG1 (129018371): actin beta/gamma 1 [K05692]
* ACTB (129041019): actin beta/gamma 1 [K05692]
* HDAC1 (129020387): (RefSeq) histone deacetylase 1 isoform X1 [K06067; EC 3.5.1.98]
* HDAC2 (129038338): (RefSeq) histone deacetylase 2 [K06067; EC 3.5.1.98]
* TRRAP (129041673): transformation/transcription domain-associated protein [K08874]
* YY1 (129012181): transcription factor YY [K09201]
* RBBP4 (129020309): histone-binding protein RBBP4 [K10752]
* MACROH2A2 (129006821): histone H2A [K11251]
* H2AX (129007487): histone H2A [K11251]
* H2AJ (129010398): histone H2A [K11251]
* H2AC20 (129012844): histone H2A [K11251]
* 129012849: histone H2A [K11251]
* 129020842: histone H2A [K11251]
* 129024532: histone H2A [K11251]
* H2AB1 (129024787): histone H2A [K11251]
* 129024798: histone H2A [K11251]
* 129024800: histone H2A [K11251]
* H2AL3 (129025381): histone H2A [K11251]
* 129028547: histone H2A [K11251]
* 129032594: histone H2A [K11251]
* H2AZ1 (129034964): histone H2A [K11251]
* MACROH2A1 (129036475): histone H2A [K11251]
* 129038061: histone H2A [K11251]
* 129038063: histone H2A [K11251]
* 129038064: histone H2A [K11251]
* H2AC12 (129038065): histone H2A [K11251]
* 129038085: histone H2A [K11251]
* 129038087: histone H2A [K11251]
* H2AC6 (129038405): histone H2A [K11251]
* 129038406: histone H2A [K11251]
* 129038407: histone H2A [K11251]
* H2AC4 (129038408): histone H2A [K11251]
* H2AC1 (129038569): histone H2A [K11251]
* H2AC17 (129039244): histone H2A [K11251]
* H2AZ2 (129040006): histone H2A [K11251]
* H2AC25 (129041279): histone H2A [K11251]
* 129042705: histone H2A [K11251]
* KAT5 (129008414): (RefSeq) histone acetyltransferase KAT5 isoform X3 [K11304; EC 2.3.1.48]
* EP400 (129010512): E1A-binding protein p400 [K11320; EC 5.6.2.-]
* BRD8 (129037027): bromodomain-containing protein 8 [K11321]
* EPC1 (129006586): enhancer of polycomb-like protein [K11322]
* EPC2 (129031484): enhancer of polycomb-like protein [K11322]
* DMAP1 (129038125): DNA methyltransferase 1-associated protein 1 [K11324]
* RUVBL2 (129020235): (RefSeq) RuvB-like 2 isoform X1 [K11338; EC 5.6.2.3]
* MORF4L1 (129013576): (RefSeq) mortality factor 4-like protein 1 isoform X1 [K11339]
* 129035715: mortality factor 4-like protein 1 [K11339]
* ACTL6A (129032364): actin-like protein 6A [K11340]
* YEATS4 (129009740): YEATS domain-containing protein 4 [K11341]
* MORF4L2 (129025225): mortality factor 4-like protein 2 [K11342]
* MRGBP (129021958): MRG-binding protein [K11343]
* MEAF6 (129040493): chromatin modification-related protein EAF6 [K11344]
* MBD2 (129018756): methyl-CpG-binding domain protein 2 [K11590]
* SMARCA4 (129020085): SWI/SNF-related matrix-associated actin-dependent regulator of chromatin subfamily A member 2/4 [K11647; EC 5.6.2.-]
* SMARCA2 (129044642): SWI/SNF-related matrix-associated actin-dependent regulator of chromatin subfamily A member 2/4 [K11647; EC 5.6.2.-]
* SMARCB1 (129022975): (RefSeq) SWI/SNF-related matrix-associated actin-dependent regulator of chromatin subfamily B member 1 isoform X1 [K11648]
* SMARCC2 (129009314): SWI/SNF-related matrix-associated actin-dependent regulator of chromatin subfamily C [K11649]
* SMARCC1 (129033383): SWI/SNF-related matrix-associated actin-dependent regulator of chromatin subfamily C [K11649]
* SMARCD1 (129010914): SWI/SNF-related matrix-associated actin-dependent regulator of chromatin subfamily D [K11650]
* SMARCD2 (129017947): SWI/SNF-related matrix-associated actin-dependent regulator of chromatin subfamily D [K11650]
* SMARCD3 (129040138): SWI/SNF-related matrix-associated actin-dependent regulator of chromatin subfamily D [K11650]
* SMARCE1 (129016738): SWI/SNF-related matrix-associated actin-dependent regulator of chromatin subfamily E member 1 [K11651]
* ACTL6B (129041118): actin-like protein 6B [K11652]
* ARID1B (129039342): AT-rich interactive domain-containing protein 1 [K11653]
* ARID1A (129042681): AT-rich interactive domain-containing protein 1 [K11653]
* SMARCA5 (129034858): SWI/SNF-related matrix-associated actin-dependent regulator of chromatin subfamily A member 5 [K11654; EC 5.6.2.-]
* BAZ1A (129012289): bromodomain adjacent to zinc finger domain protein 1A [K11655]
* CHRAC1 (129043155): chromatin accessibility complex protein 1 [K11656]
* RSF1 (129007245): remodeling and spacing factor 1 [K11657]
* BAZ1B (129040025): bromodomain adjacent to zinc finger domain protein 1B [K11658]
* RBBP7 (129023861): histone-binding protein RBBP7 [K11659]
* MTA2 (129008221): metastasis-associated protein MTA [K11660]
* MTA1 (129012981): metastasis-associated protein MTA [K11660]
* MTA3 (129030171): metastasis-associated protein MTA [K11660]
* SRCAP (129015455): helicase SRCAP/SWR1 [K11661; EC 5.6.2.-]
* ACTR6 (129010931): actin-related protein 6 [K11662]
* ZNHIT1 (129041140): zinc finger HIT domain-containing protein 1 [K11663]
* INO80 (129013706): chromatin-remodeling ATPase INO80 [K11665; EC 5.6.2.-]
* INO80C (129019112): INO80 complex subunit C [K11667]
* INO80D (129031964): INO80 complex subunit D [K11668]
* NFRKB (129008341): nuclear factor related to kappa-B-binding protein [K11671]
* ACTR5 (129021803): actin-related protein 5 [K11672]
* ACTR8 (129034247): actin-related protein 8 [K11673]
* MCRS1 (129010894): microspherule protein 1 [K11674]
* SMARCA1 (129024492): SWI/SNF-related matrix-associated actin-dependent regulator of chromatin subfamily A member 1 [K11727; EC 5.6.2.-]
* PBRM1 (129034263): protein polybromo-1 [K11757]
* ARID2 (129010571): AT-rich interactive domain-containing protein 2 [K11765]
* DPF2 (129007843): (RefSeq) zinc finger protein ubi-d4 isoform X1 [K13196]
* BAZ2A (129010000): bromodomain adjacent to zinc finger domain protein 2A [K15224]
* SS18 (129018731): protein SSXT [K15623]
* SS18L1 (129021986): protein SSXT [K15623]
* BRD9 (129037490): bromodomain-containing protein 9 [K22184]
* PHF10 (129039596): BRG1-associated factor 45A [K22197]
* DPF3 (129012762): zinc finger protein neuro-d4/cer-d4 [K22198]
* DPF1 (129019605): zinc finger protein neuro-d4/cer-d4 [K22198]
* GATAD2B (129019266): transcriptional repressor p66 [K23194]
* GATAD2A (129020552): transcriptional repressor p66 [K23194]
* PHF6 (129024389): PHD finger protein 6 [K23310]
* BCL7A (129009244): B-cell CLL/lymphoma 7 protein [K25605]
* BCL7C (129015461): B-cell CLL/lymphoma 7 protein [K25605]
* BCL7B (129040024): B-cell CLL/lymphoma 7 protein [K25605]
* BICRA (129020214): BRD4-interacting chromatin-remodeling complex-associated protein [K25612]
* CECR2 (129023177): cat eye syndrome critical region protein 2 [K25830]
* CDK2AP1 (129009277): cyclin-dependent kinase 2-associated protein 1 [K26454]
* 129030041: cyclin-dependent kinase 2-associated protein 1 [K26454]

Name of this pathway: ATP-dependent chromatin remodeling - Pongo pygmaeus (Bornean orangutan)
KEGG pathway ppyg03082
Class: Genetic Information Processing > Chromosome
